UDP-alpha-D-glucuronate biosynthesis in Candidatus Accumulibacter adjunctus

Class: Nucleotide-sugar biosynthesis. Proteins placed by automatic annotation (unreviewed entries).

Sub-pathway: UDP-alpha-D-glucuronate from UDP-alpha-D-glucose
Step 1 of 1: UDP-glucose 6-dehydrogenase (EC 1.1.1.22). Genes: tuaD (AW08_03178, A0A011NLL7), algD (AW08_01408, A0A011NUD5)
  UDP-alpha-D-glucose + 2 NAD(+) + H2O = UDP-alpha-D-glucuronate + 2 NADH + 3 H(+) [RHEA:23596]
